Organism: Oryza alta
Source: MapMan bin assignment (PLAZA 5.0)

Genes assigned to this bin (2):
- GWHGAZTO084538
- GWHGAZTO035611

MapMan bin: Nutrient uptake > sulfur assimilation > sulfate assimilation > Fd-dependent sulfite reductase (SIR)
Identifier: 25.2.1.4
Parent bin: Nutrient uptake > sulfur assimilation > sulfate assimilation
